Organism: Actinoplanes utahensis. Proteins placed by automatic annotation (unreviewed entries).

Sub-pathway: L-homocysteine from S-adenosyl-L-homocysteine
Step 1 of 1: adenosylhomocysteinase (EC 3.13.2.1). Genes: ahcY (MB27_30815, A0A0A6UF53)
  S-adenosyl-L-homocysteine + H2O = L-homocysteine + adenosine [RHEA:21708]

Pathway: L-homocysteine biosynthesis (amino-acid biosynthesis) in Actinoplanes utahensis.
